# Amino acid metabolism > glutamate group amino acid biosynthesis

Organism: Glycine max
Source: MapMan bin assignment (MapMan store resource 533)

Amino acid metabolism > glutamate group amino acid biosynthesis > glutamate-derived amino acids (73):
ALDH18B1, ALDH18B2, ALDH18B3, ALDH18B4, glyma.01g198600, glyma.05g106200, glyma.05g106300, glyma.08g043400, glyma.08g091300, glyma.09g127500, glyma.11g047200, glyma.11g189700, glyma.12g180900, glyma.13g177300, glyma.13g319800, glyma.17g125600, LOC100499845, LOC100500168, LOC100775828, LOC100776931, LOC100777694, LOC100778997, LOC100780093, LOC100780483, LOC100781791,
LOC100782330, LOC100782983, LOC100783047, LOC100783525, LOC100784362, LOC100784554, LOC100787167, LOC100788347, LOC100788470, LOC100791063, LOC100791114, LOC100791696, LOC100792470, LOC100792625, LOC100793688, LOC100795886, LOC100796475, LOC100796533, LOC100796544, LOC100796780, LOC100797468, LOC100797501, LOC100797877, LOC100798293, LOC100798696,
LOC100800143, LOC100800925, LOC100801527, LOC100801609, LOC100806168, LOC100809547, LOC100809669, LOC100810916, LOC100811455, LOC100812201, LOC100812284, LOC100814183, LOC100814676, LOC100815087, LOC100815232, LOC100816038, LOC100816235, LOC100816930, LOC100819867, LOC547724, LOC732572, P5CR, P5CS

Amino acid metabolism > glutamate group amino acid biosynthesis > histidine (25):
LOC100783631, LOC100792493, LOC100793496, LOC100802665, glyma.10g072300, glyma.11g241900, LOC100817490, glyma.02g054800, LOC100804707, LOC100814236, glyma.02g118700, LOC100812868, LOC100527811, LOC100500353, glyma.14g136800, LOC100784293, glyma.18g108400, glyma.06g009800, LOC100816684, LOC100799836, LOC100793426, LOC100807276, LOC100815533, LOC106794222, glyma.10g248300

Identifier: 4.1
Parent bin: Amino acid metabolism
Child terms with annotated genes: Amino acid metabolism > glutamate group amino acid biosynthesis > glutamate-derived amino acids (73); Amino acid metabolism > glutamate group amino acid biosynthesis > histidine (25)
